# Lipid metabolism > sphingolipid biosynthesis > sphingolipid fatty acid 2-hydroxylase (FAH)

Organism: Eucalyptus grandis
Source: MapMan bin assignment (PLAZA 5.0)

Genes assigned to this bin (1):
- LOC104441569 (dihydroceramide fatty acyl 2-hydroxylase FAH1)

Identifier: 5.4.11
Parent bin: Lipid metabolism > sphingolipid biosynthesis
